Pathway: Toll-like receptor signaling pathway - Drosophila grimshawi
KEGG pathway dgr04620
Organism: Drosophila grimshawi (Eukaryotes > Animals > Insects > Diptera)
Genes are placed on KEGG's reference pathway by orthology. The organism may not use every step.
Class: Organismal Systems > Immune system

Specific families of pattern recognition receptors are responsible for detecting microbial pathogens and generating innate immune responses. Toll-like receptors (TLRs) are membrane-bound receptors identified as homologs of Toll in Drosophila. Mammalian TLRs are expressed on innate immune cells, such as macrophages and dendritic cells, and respond to the membrane components of Gram-positive or Gram-negative bacteria. Pathogen recognition by TLRs provokes rapid activation of innate immunity by inducing production of proinflammatory cytokines and upregulation of costimulatory molecules. TLR signaling pathways are separated into two groups: a MyD88-dependent pathway that leads to the production of proinflammatory cytokines with quick activation of NF-{kappa}B and MAPK, and a MyD88-independent pathway associated with the induction of IFN-beta and IFN-inducible genes, and maturation of dendritic cells with slow activation of NF-{kappa}B and MAPK.

## Interactions and regulation (reference wiring, genes placed by orthology)
* Rac1 group (Rac1, Rac2, RhoL, Mtl) activates Pi3K92E/Pi3K21B.
* Pi3K92E/Pi3K21B indirectly activates Akt.
* Akt indirectly activates Rel.
* Myd88 activates Fadd and the complex of pll + tub.
* Fadd activates 6565876 [CASP8].
* The complex of pll + tub activates Traf6.
* Traf6 activates Tak1 group (Tak1, 116805478 [MAP3K7], 116805724 [MAP3K7], 116805733 [MAP3K7]).
* Tak1 group activates IKKbeta, 6566302 [MAP2K3] and Mkk4 by phosphorylation.
* IKKbeta phosphorylates cact.
* cact inhibits Rel.
* Mkk4 phosphorylates bsk.
* bsk phosphorylates Jra.
* 6566302 [MAP2K3] phosphorylates p38b/p38a.
* p38b/p38a activates Jra.
* Myd88 activates Traf6.
* IKKbeta activates Rel.
* Traf6 activates Tak1 group.
* Dsor1 phosphorylates rl.
* rl activates Jra.
* Myd88 activates pll.
* tub binds Traf6.
* tub activates pll by phosphorylation.

## Genes
* 6561064: procathepsin L [K01371; EC 3.4.22.38]
* Rac1 (6556711): ras-related protein Rac1 [K04392]
* Rac2 (6557280): ras-related protein Rac2 [K04392]
* RhoL (6563965): ras-like GTP-binding protein RhoL [K04392]
* Mtl (6567644): ras-related C3 botulinum toxin substrate 1 [K04392]
* Pi3K92E (6568649): phosphatidylinositol 4,5-bisphosphate 3-kinase catalytic subunit delta isoform [K00922; EC 2.7.1.153]
* Pi3K21B (6562048): phosphatidylinositol 3-kinase regulatory subunit gamma [K02649]
* Akt (6564024): RAC serine/threonine-protein kinase [K04456; EC 2.7.11.1]
* Myd88 (6560536): myeloid differentiation primary response protein MyD88 [K04729]
* Fadd (6558978): fas-associated death domain protein [K02373]
* 6565876: caspase-8 [K04398; EC 3.4.22.61]
* tub (6569885): protein Tube [K04733; EC 2.7.11.1]
* pll (6568515): serine/threonine-protein kinase pelle [K04730; EC 2.7.11.1]
* Traf6 (6565995): TNF receptor-associated factor 6 [K03175; EC 2.3.2.27]
* Tab2 (6568788): LOW QUALITY PROTEIN: transcription factor SPT20 homolog [K04404]
* 116805478: uncharacterized protein LOC116805478 isoform X1 [K04427; EC 2.7.11.25]
* 116805724: mitogen-activated protein kinase kinase kinase 7-like isoform X1 [K04427; EC 2.7.11.25]
* 116805733: mitogen-activated protein kinase kinase kinase 7-like isoform X3 [K04427; EC 2.7.11.25]
* Tak1 (6569467): mitogen-activated protein kinase kinase kinase 7 [K04427; EC 2.7.11.25]
* IKKbeta (6563402): inhibitor of nuclear factor kappa-B kinase subunit beta [K07209; EC 2.7.11.10]
* cact (6561875): NF-kappa-B inhibitor cactus [K04734]
* Rel (6563069): nuclear factor NF-kappa-B p110 subunit [K02580]
* Dsor1 (6565443): dual specificity mitogen-activated protein kinase kinase dSOR1 isoform X1 [K04368; EC 2.7.12.2]
* rl (6567034): mitogen-activated protein kinase ERK-A isoform X1 [K04371; EC 2.7.11.24]
* 6566302: dual specificity mitogen-activated protein kinase kinase 6 [K04432; EC 2.7.12.2]
* Mkk4 (6567864): dual specificity mitogen-activated protein kinase kinase 4 [K04430; EC 2.7.12.2]
* p38b (6562920): mitogen-activated protein kinase p38b [K04441; EC 2.7.11.24]
* p38a (6563490): mitogen-activated protein kinase p38a [K04441; EC 2.7.11.24]
* bsk (6567095): stress-activated protein kinase JNK [K04440; EC 2.7.11.24]
* Jra (6560997): transcription factor AP-1 [K04448]
* IKKepsilon (6562287): serine/threonine-protein kinase TBK1 [K05410; EC 2.7.11.10]
